Organism: Streptomyces ficellus. Proteins placed by automatic annotation (unreviewed entries).

Member: pyridoxal 5'-phosphate synthase (glutamine hydrolyzing) (EC 4.3.3.6). Genes: pdxS (EIZ62_27620, A0A6I6FC38)
  aldehydo-D-ribose 5-phosphate + D-glyceraldehyde 3-phosphate + L-glutamine = pyridoxal 5'-phosphate + L-glutamate + phosphate + 3 H2O + H(+) [RHEA:31507]
Member: pyridoxal 5'-phosphate synthase (glutamine hydrolyzing) (EC 4.3.3.6); glutaminase (EC 3.5.1.2). Genes: pdxT (EIZ62_27625, A0A6I6FEH1)
  aldehydo-D-ribose 5-phosphate + D-glyceraldehyde 3-phosphate + L-glutamine = pyridoxal 5'-phosphate + L-glutamate + phosphate + 3 H2O + H(+) [RHEA:31507]
  L-glutamine + H2O = L-glutamate + NH4(+) [RHEA:15889]

Pathway: pyridoxal 5'-phosphate biosynthesis (cofactor biosynthesis) in Streptomyces ficellus.
